Sphingolipid metabolism in unclassified Prevotellaceae (metagenomic species pangenome msp_0667)
Subsystem of Gut microbiome atlas model msp_0667, a genome-scale metabolic model of unclassified Prevotellaceae (metagenomic species pangenome msp_0667). It holds 6 reactions.
The model file names no subsystems; reactions are grouped by the subsystem or pathway that their identifiers have in BiGG, VMH, KEGG or MetaCyc, so a group may be only a fragment of its pathway.

reaction | equation | compartment | EC | gene rule | PMID
rxn02409: beta-D-Galactosyl-1,4-beta-D-glucosylceramide galactohydrolase | H2O + LacCer -> beta D-Galactose + Glucocerebroside | cytosol | 3.2.1.23 | - | -
rxn01089: D-Glucosyl-N-acylsphingosine glucohydrolase | H2O + Glucocerebroside -> D-Glucose + Ceramide | cytosol | 3.2.1.45 | - | -
rxn02821: Acylneuraminyl hydrolase | H2O + GM4 -> Neu5Ac + Cerebroside | cytosol | 3.2.1.18 | - | -
rxn06798: Sulfatide sulfohydrolase | H2O + Sulfatide -> Sulfate + H+ + Cerebroside | cytosol | 3.1.6.1, 3.1.6.8 | - | -
rxn11567: beta-D-Galactosyl-1,4-beta-D-glucosylceramide galactohydrolase | H2O + LacCer -> Galactose + Glucocerebroside | cytosol | 3.2.1.23 | - | -
rxn11587: Digalactosylceramide galactohydrolase | H2O + Digalactosylceramide -> Galactose + Cerebroside | cytosol | 3.2.1.22 | - | -